Clusters of the STRING functional association network
Organism: Roseburia faecis
Each line gives the genes, then the name.

CUM74323.1, CUM74331.1, CUM74344.1, CUM74356.1, CUM74369.1, CUM74394.1, CUM74405.1, CUM74418.1, CUM74440.1, CUM74477.1, CUM74484.1, CUM74497.1, CUM74511.1, CUM74526.1 -> Mixed, incl. Lipopolysaccharide biosynthesis, and Transposase, IS116/IS110/IS902
CUM74440.1, CUM74477.1, CUM74484.1, CUM74497.1, CUM74511.1 -> Mixed, incl. Pyruvate phosphate dikinase, AMP/ATP-binding domain, and Ubiquinone and other terpenoid-quinone biosynthesis
CUM74323.1, CUM74331.1, CUM74344.1, CUM74356.1, CUM74369.1 -> Mixed, incl. Endodeoxyribonuclease activity
CUM74245.1, CUM74260.1, CUM74269.1, CUM74282.1, CUM74295.1, lytC_1 -> Mixed, incl. Zinc-ribbon domain, and Ami_3
yrdA, glmM_3, CUN21466.1, CUN21473.1, CUN21482.1, CUN21490.1 -> Mixed, incl. Photosynthesis, and Phosphoglucosamine mutase activity
cls_1, tig_1, cls_2, CUM89068.1, phoU, pstB3, pstA, pstC, pstS, CUN00850.1, CUN00863.1, CUN00880.1, pepQ, CUN00955.1, CUN00965.1, CUN00978.1, CUN00991.1, CUN01006.1, CUN01018.1, CUN01030.1, CUN01054.1, ppk_1, CUN05721.1, CUN05730.1, CUN06746.1, CUN06754.1, nrdR, gppA, ppk_2, CUN13088.1 -> Mixed, incl. Phosphate ion transport, and Polyphosphate kinase activity
cls_1, tig_1, cls_2, CUM89068.1, phoU, pstB3, pstA, pstC, pstS, ppk_1, CUN05721.1, CUN05730.1, CUN06746.1, CUN06754.1, nrdR, gppA, ppk_2, CUN13088.1 -> Mixed, incl. Phosphate ion transport, and Polyphosphate kinase activity
cls_1, cls_2, CUM89068.1, phoU, pstB3, pstA, pstC, pstS, ppk_1, CUN05721.1, gppA, ppk_2 -> Phosphate ion transport, and Polyphosphate kinase activity
cls_1, cls_2, CUM89068.1, ppk_1, CUN05721.1, gppA, ppk_2 -> Polyphosphate kinase activity, and Cardiolipin synthase
phoU, pstB3, pstA, pstC, pstS -> Phosphate ion transport
CUN00850.1, CUN00863.1, CUN00880.1, pepQ, CUN00955.1, CUN00965.1, CUN00978.1, CUN00991.1, CUN01006.1, CUN01018.1, CUN01030.1, CUN01054.1 -> Mostly uncharacterized, incl. PhoU domain, and Membrane raft
CUN00850.1, CUN00863.1, CUN00880.1, pepQ, CUN00955.1 -> Mixed, incl. L-phosphoserine phosphatase activity, and Peptidase M24
CUN00978.1, CUN00991.1, CUN01006.1, CUN01018.1, CUN01030.1, CUN01054.1 -> Mixed, incl. PhoU domain, and Membrane raft
yfcE, CUM97312.1, CUN01125.1, CUN01747.1, CUN01761.1, yhgF, mepA_11, CUN04230.1, CUN04245.1, CUN04258.1, mlhB, nrdD, CUN04311.1, CUN04323.1, CUN04339.1, CUN04351.1, fliU_2, CUN07642.1, CUN17808.1, norM -> Mixed, incl. HSP20-like chaperone, and Multi antimicrobial extrusion protein
mepA_11, CUN04230.1, CUN04245.1, CUN04258.1, mlhB, nrdD, CUN04311.1, CUN04323.1, CUN04339.1, CUN04351.1, fliU_2 -> Mostly uncharacterized, incl. ATP-cone domain, and Sortase B family
nrdD, CUN04311.1, CUN04323.1, CUN04339.1, CUN04351.1, fliU_2 -> Mixed, incl. ATP-cone domain, and Sortase B family
CUM77999.1, clpP, clpX_1, lon1_1, ftsH_1, clpX_2, lon1_2 -> ATP-dependent peptidase activity, and Peptidase complex
mepA_11, CUN04230.1, CUN04245.1, CUN04258.1, mlhB -> Mixed, incl. Alpha/beta hydrolase fold, and Polysaccharide biosynthesis C-terminal domain
yfcE, CUM97312.1, CUN01125.1, CUN07642.1, CUN17808.1, norM -> Mixed, incl. HSP20-like chaperone, and Helix_turn_helix, Lux Regulon
yhdN, CUN11171.1, CUN11186.1, CUN11197.1, CUN11208.1, CUN11221.1, CUN11232.1, CUN11244.1, CUN11254.1, speE_1, cysL_2, CUN11288.1 -> Mixed, incl. Aldo/keto reductase family, and YhcG, N-terminal
CUN11221.1, CUN11232.1, CUN11244.1, CUN11254.1, speE_1, cysL_2 -> Mixed, incl. Polyamine biosynthesis, and Family of unknown function DUF5688
pdxK, pdxT, pdxS, CUM83095.1, CUM83107.1, gspA_1, CUM83140.1, CUM83152.1, CUM83165.1, CUM91132.1, CUM91141.1, CUM91879.1, ybiR, CUM96080.1, CUM96088.1, aseR, sdpI, CUN20546.1, CUN20553.1 -> Mixed, incl. Vitamin B6 metabolic process, and Glycosyl transferase, family 8
CUM91132.1, CUM91141.1, CUM91879.1, ybiR, CUM96080.1, CUM96088.1, aseR, sdpI, CUN20546.1, CUN20553.1 -> Mixed, incl. Abi-like protein, and SdpI/YhfL protein family
ybiR, CUM96080.1, CUM96088.1, CUN20546.1, CUN20553.1 -> Abi-like protein, and Inorganic anion transmembrane transporter activity
CUM91132.1, CUM91141.1, CUM91879.1, aseR, sdpI -> Mixed, incl. SdpI/YhfL protein family, and HTH ArsR-type DNA-binding domain
CUM83095.1, CUM83107.1, gspA_1, CUM83140.1, CUM83152.1, CUM83165.1 -> Mixed, incl. Glycosyl transferase, family 8, and Transcription regulator PadR, N-terminal
CUN07394.1, CUN07409.1, CUN07426.1, CUN07438.1, CUN07453.1, CUN07470.1, CUN07482.1, CUN07499.1, CUN07513.1, CUN07528.1, CUN07540.1, rarA, CUN07581.1, estB, CUN11340.1, CUN17681.1, CUN17693.1, CUN17718.1, CUN17727.1 -> Mostly uncharacterized, incl. Beta-lactamase, and YjeF N-terminal domain
CUN07394.1, CUN07409.1, CUN07426.1, CUN07438.1, CUN07453.1, CUN07470.1, CUN07482.1, CUN07499.1, CUN07513.1, CUN07528.1 -> Mixed, incl. YjeF N-terminal domain, and Type II/IV secretion system protein
CUN07409.1, CUN07426.1, CUN07438.1, CUN07453.1, CUN07470.1 -> Transmembrane helix
estB, CUN11340.1, CUN17681.1, CUN17693.1, CUN17718.1, CUN17727.1 -> Mixed, incl. Beta-lactamase, and Alpha/beta hydrolase fold
CUM71650.1, CUM71657.1, irtA, CUM71688.1, copA_1, CUM71719.1, sigX_1, CUM74833.1, CUM74844.1, CUM74853.1, CUM74862.1, CUM74870.1, CUM74881.1, mgrA, CUM85191.1, CUM87542.1, actP, CUM87570.1, CUM87581.1, dhaS_2, CUM87623.1, CUM87636.1, CUM87662.1, CUM87676.1, CUM87689.1, CUM93212.1, acrR, macB_4, CUM93251.1, CUM93743.1, CUM93756.1, CUM93770.1, CUM93785.1, CUM93954.1, CUN04897.1, CUN04908.1, CUN04916.1, csoR, copA_2, CUN04965.1, CUN04978.1, CUN08228.1, sigV_3, CUN09138.1, msbA_5, CUN10147.1, CUN14111.1, CUN16862.1, CUN20126.1, dnaI, CUN20469.1, CUN21250.1, CUN21254.1 -> Mostly uncharacterized, incl. ATPase-coupled cation transmembrane transporter activity, and RNA polymerase sigma factor, region 3/4-like
CUM71650.1, CUM71657.1, irtA, CUM71688.1, copA_1, CUM71719.1, sigX_1, CUM74833.1, CUM74844.1, CUM74853.1, CUM74862.1, CUM74870.1, CUM74881.1, CUM87542.1, actP, CUM87570.1, CUM87581.1, dhaS_2, CUM87623.1, CUM87636.1, CUM87662.1, CUM87676.1, CUM87689.1, CUN04897.1, CUN04908.1, CUN04916.1, csoR, copA_2, CUN04965.1, CUN04978.1, CUN08228.1, sigV_3, CUN09138.1, CUN16862.1, CUN20126.1, dnaI, CUN20469.1 -> Mixed, incl. ATPase-coupled cation transmembrane transporter activity, and RNA polymerase sigma factor, region 3/4-like
CUM71650.1, CUM71657.1, irtA, CUM71688.1, copA_1, CUM71719.1, sigX_1, CUM74833.1, CUM74844.1, CUM74853.1, CUM74862.1, CUM74870.1, CUM74881.1, CUN04897.1, CUN04908.1, CUN04916.1, csoR, copA_2, CUN04965.1, CUN04978.1, CUN08228.1, sigV_3, CUN09138.1, CUN16862.1, CUN20126.1, dnaI, CUN20469.1 -> Mixed, incl. RNA polymerase sigma factor, region 3/4-like, and ATPase-coupled cation transmembrane transporter activity
CUM71650.1, CUM71657.1, irtA, CUM71688.1, copA_1, CUM71719.1, CUN04897.1, CUN04908.1, CUN04916.1, csoR, copA_2, CUN04965.1, CUN04978.1, CUN08228.1, CUN16862.1 -> Mixed, incl. Copper ion transport, and Type 1 protein exporter
CUM71650.1, CUM71657.1, irtA, CUM71688.1, copA_1, CUM71719.1, csoR, copA_2, CUN08228.1, CUN16862.1 -> Mixed, incl. Copper ion transport, and Type 1 protein exporter
CUM71650.1, CUM71657.1, irtA, CUM71688.1, CUM71719.1 -> Type 1 protein exporter, and DNA-binding HTH domain, TetR-type
copA_1, csoR, copA_2, CUN08228.1, CUN16862.1 -> Copper ion transport, and Haloacid dehalogenase-like hydrolase
CUN04897.1, CUN04908.1, CUN04916.1, CUN04965.1, CUN04978.1 -> Mixed, incl. Helix-turn-helix, and Regulation of growth
sigX_1, CUM74833.1, CUM74844.1, CUM74853.1, CUM74862.1, CUM74870.1, CUM74881.1, sigV_3, CUN09138.1, CUN20126.1, dnaI, CUN20469.1 -> Mixed, incl. Putative zinc-finger, and RNA polymerase sigma factor, region 3/4-like
sigX_1, CUM74833.1, CUM74844.1, CUM74853.1, CUM74862.1 -> Putative zinc-finger, and RNA polymerase sigma factor, region 3/4-like
